One subsystem of EMBL GEMs Segniliparus rotundus DSM 44985, a genome-scale metabolic model of Segniliparus rotundus DSM 44985: 11 reactions and 25 genes.
The model file names no subsystems; reactions are grouped by the subsystem or pathway that their identifiers have in BiGG, VMH, KEGG or MetaCyc, so a group may be only a fragment of its pathway.

reaction | equation | compartment | EC | gene rule | PMID
Cytochrome oxidase bd (ubiquinol-8: 2 protons) | 2 H+ [cytosol] + 0.5 O2 [cytosol] + Ubiquinol-8 [cytosol] => H2O [cytosol] + Ubiquinone-8 [cytosol] + 2 H+ [extracellular space] | several | - | WP_013138170.1 and WP_013138171.1 and WP_013138172.1 and WP_041407738.1 | -
Glucose dehydrogenase (ubiquinone-8 as acceptor) (periplasm) | Ubiquinone-8 [cytosol] + D-Glucose [periplasm] + H2O [periplasm] => Ubiquinol-8 [cytosol] + D-Gluconate [periplasm] + H+ [periplasm] | several | - | WP_013138069.1 | -
NADH dehydrogenase (ubiquinone-8 ) | H+ + NADH + Ubiquinone-8 => NAD+ + Ubiquinol-8 | cytosol | - | WP_013138685.1 | -
NADPH Quinone Reductase (Ubiquinone-8) | H+ + NADPH + Ubiquinone-8 => NADP+ + Ubiquinol-8 | cytosol | - | WP_013137943.1 | -
NAD transhydrogenase | NAD+ + NADPH => NADH + NADP+ | cytosol | 1.6.1.3 | WP_083777802.1 or (WP_013138755.1 and WP_013138756.1 and WP_013138757.1) | -
Nitrite Reductase (NADH) | 5 H+ + 3 NADH + Nitrite => 2 H2O + 3 NAD+ + Ammonium | cytosol | 1.7.1.4 | WP_013138683.1 and WP_013138684.1 | -
Pyruvate oxidase | H2O + Pyruvate + Ubiquinone-8 => Acetate + CO2 + Ubiquinol-8 | cytosol | - | WP_013138573.1 | -
QRr | H+ + NADPH + Ubiquinone => NADP+ + Ubiquinol | cytosol | - | WP_013137333.1 | -
Thioredoxin reductase (NADPH) | H+ + NADPH + Oxidized thioredoxin => NADP+ + Reduced thioredoxin | cytosol | 1.8.1.9 | WP_013136963.1 or WP_013137750.1 or WP_013138742.1 | -
CYO1a | 2 H+ [cytosol] + 2 Ferricytochrome c [cytosol] + Ubiquinol [cytosol] => 2 H+ [extracellular space] + 2 Ferrocytochrome c C42H53FeN8O6S2 [cytosol] + Ubiquinone [cytosol] | several | - | WP_013137987.1 and WP_013137988.1 and WP_013137989.1 | -
CYO1b | 0.5 O2 + 2 Ferrocytochrome c C42H53FeN8O6S2 => H2O + 2 Ferricytochrome c | cytosol | - | WP_013137411.1 and WP_013137985.1 and WP_013137990.1 and WP_013138284.1 | -

Genes: WP_013137987.1, WP_013137988.1, WP_013137989.1, WP_013137411.1, WP_013137985.1, WP_013137990.1, WP_013138284.1, WP_013138170.1, WP_013138171.1, WP_013138172.1, WP_041407738.1, WP_013138069.1, WP_013138685.1, WP_013137943.1, WP_083777802.1, WP_013138755.1, WP_013138756.1, WP_013138757.1, WP_013138683.1, WP_013138684.1, WP_013138573.1, WP_013137333.1, WP_013136963.1, WP_013137750.1, WP_013138742.1

Subsystem: Oxidative Phosphorylation